Protein translocation > plasmodesmata intercellular trafficking
Durio zibethinus, MapMan bin assignment (PLAZA 5.0)

Identifier: 23.6
Parent bin: Protein translocation
Child terms with annotated genes: Protein translocation > plasmodesmata intercellular trafficking > regulatory protein (SIEL) (1); Protein translocation > plasmodesmata intercellular trafficking > regulatory protein (MPB2C) (3)

Protein translocation > plasmodesmata intercellular trafficking > regulatory protein (SIEL) (1):
- Duzib093G1324

Protein translocation > plasmodesmata intercellular trafficking > regulatory protein (MPB2C) (3):
Duzib205G1609, Duzib068G0534, Duzib132G0740
